Methylglyoxal degradation in Luteimonas wenzhouensis

Class: Secondary metabolite metabolism. Proteins placed by automatic annotation (unreviewed entries).

Sub-pathway: (R)-lactate from methylglyoxal
Step 2 of 2: hydroxyacylglutathione hydrolase (EC 3.1.2.6). Genes: gloB (FQY79_05115, A0A5C5U417)
  an S-(2-hydroxyacyl)glutathione + H2O = a 2-hydroxy carboxylate + glutathione + H(+) [RHEA:21864]
